A KEGG organism pathway
Organism: Caldibacillus thermoamylovorans (Prokaryotes > Bacteria > Bacilli > Caldibacillus)
Genes are placed on KEGG's reference pathway by orthology. The organism may not use every step.

Reactions:
* 3-Hydroxyanthranilate => Cinnavalininate. 2 3-Hydroxyanthranilate + 4 Oxygen <=> Cinnavalininate + 2 Superoxide + 2 Hydrogen peroxide + 2 H+ (R02670, EC 1.11.1.6). Catalysed by catalase: CQJ30_18780, CQJ30_05920.
* Indole-3-acetaldehyde => Indole-3-acetate. Indole-3-acetaldehyde + NAD+ + H2O <=> Indole-3-acetate + NADH + H+ (R02678, EC 1.2.1.3). Catalysed by aldehyde dehydrogenase (NAD+): CQJ30_07265, CQJ30_06900.
* (Indol-3-yl)acetamide => Indole-3-acetate. (Indol-3-yl)acetamide + H2O <=> Indole-3-acetate + Ammonia (R03096, EC 3.5.1.4). Catalysed by amidase: CQJ30_12310, CQJ30_05955.
* 2-Oxoadipate => Glutaryl-CoA. 2-Oxoadipate + CoA + NAD+ <=> Glutaryl-CoA + CO2 + NADH + H+ (R01933, EC 1.2.1.-). Catalysed by dihydrolipoyl dehydrogenase: lpdA (CQJ30_11915), lpdA (CQJ30_18995), lpdA (CQJ30_07560); 2-oxoglutarate dehydrogenase E2 component (dihydrolipoamide succinyltransferase): CQJ30_16440.
* (S)-3-Hydroxybutanoyl-CoA => Acetoacetyl-CoA. (S)-3-Hydroxybutanoyl-CoA + NAD+ <=> Acetoacetyl-CoA + NADH + H+ (R01975, EC 1.1.1.35). Catalysed by 3-hydroxyacyl-CoA dehydrogenase: CQJ30_02175.
* Acetoacetyl-CoA => Acetyl-CoA. 2 Acetyl-CoA <=> CoA + Acetoacetyl-CoA (R00238, EC 2.3.1.9). Catalysed by acetyl-CoA C-acetyltransferase: CQJ30_14010, CQJ30_14330, CQJ30_18285.
* 5-Hydroxyindoleacetaldehyde => 5-Hydroxyindoleacetate. 5-Hydroxyindoleacetaldehyde + NAD+ + H2O <=> 5-Hydroxyindoleacetate + H+ + NADH (R04903, EC 1.2.1.3). Catalysed by aldehyde dehydrogenase (NAD+): CQJ30_07265, CQJ30_06900.

Name of this pathway: Tryptophan metabolism - Caldibacillus thermoamylovorans
KEGG pathway bthv00380
Class: Metabolism > Amino acid metabolism
